Organism: Micromonas commoda. Proteins placed by automatic annotation (unreviewed entries).

Member: 15-cis-phytoene desaturase (EC 1.3.5.5). Genes: PDS1 (MICPUN_104873, C1E9M1), PDS2 (MICPUN_96647, C1FHU4)
  2 a plastoquinone + 15-cis-phytoene = 9,9',15-tri-cis-zeta-carotene + 2 a plastoquinol [RHEA:30287]

Pathway: lycopene biosynthesis (carotenoid biosynthesis) in Micromonas commoda.
